# Multi-process regulation > ppGpp (hyperphosphorylated guanylate) signalling > ppGpp hydrolase (RSH1)

Organism: Carpinus fangiana
Source: MapMan bin assignment (PLAZA 5.0)

Genes assigned to this bin (1):
- Cfa005876

Identifier: 27.13.3
Parent bin: Multi-process regulation > ppGpp (hyperphosphorylated guanylate) signalling
